AGORA2 Blautia wexlerae ERR1204036: Peptide metabolism
Organism: Blautia wexlerae ERR1204036
18 reactions and 5 genes.

- L-alanyl-L-aspartate + H2O <-> L-alanine + L-aspartate in the cytosol. Hydrolysis of L-alanyl-L-aspartate (EC 3.4.11.23), encoded by (ERR1204036.contigs.RAST.CDS.3133 or ERR1204036.contigs.RAST.CDS.3002) or ERR1204036.contigs.RAST.CDS.1863 or (ERR1204036.contigs.RAST.CDS.1357 or ERR1204036.contigs.RAST.CDS.3166).
- L-alanyl-L-glutamine + H2O <-> L-alanine + L-glutamine in the cytosol. Hydrolysis of L-alanyl-L-glutamine (EC 3.4.11.23), encoded by (ERR1204036.contigs.RAST.CDS.3002 or ERR1204036.contigs.RAST.CDS.3133) or ERR1204036.contigs.RAST.CDS.1863 or (ERR1204036.contigs.RAST.CDS.1357 or ERR1204036.contigs.RAST.CDS.3166).
- L-alanyl-L-glutamate + H2O <-> L-alanine + L-glutamate in the cytosol. Hydrolysis of L-alanyl-L-glutamate (EC 3.4.11.23), encoded by (ERR1204036.contigs.RAST.CDS.3133 or ERR1204036.contigs.RAST.CDS.3002) or ERR1204036.contigs.RAST.CDS.1863 or (ERR1204036.contigs.RAST.CDS.3166 or ERR1204036.contigs.RAST.CDS.1357).
- L-alanylglycine + H2O <-> L-alanine + Glycine in the cytosol. Hydrolysis of L-alanylglycine (EC 3.4.11.23), encoded by (ERR1204036.contigs.RAST.CDS.3002 or ERR1204036.contigs.RAST.CDS.3133) or ERR1204036.contigs.RAST.CDS.1863 or (ERR1204036.contigs.RAST.CDS.3166 or ERR1204036.contigs.RAST.CDS.1357).
- L-alanyl-L-histidine + H2O <-> L-alanine + L-histidine in the cytosol. Hydrolysis of L-alanyl-L-histidine (EC 3.4.11.23), encoded by (ERR1204036.contigs.RAST.CDS.3002 or ERR1204036.contigs.RAST.CDS.3133) or ERR1204036.contigs.RAST.CDS.1863 or (ERR1204036.contigs.RAST.CDS.3166 or ERR1204036.contigs.RAST.CDS.1357).
- L-alanyl-L-leucine + H2O <-> L-alanine + L-leucine in the cytosol. Hydrolysis of L-alanyl-L-leucine (EC 3.4.11.23), encoded by (ERR1204036.contigs.RAST.CDS.3133 or ERR1204036.contigs.RAST.CDS.3002) or ERR1204036.contigs.RAST.CDS.1863 or (ERR1204036.contigs.RAST.CDS.3166 or ERR1204036.contigs.RAST.CDS.1357).
- L-alanyl-L-threonine + H2O <-> L-alanine + L-threonine in the cytosol. Hydrolysis of L-alanyl-L-threonine (EC 3.4.11.23), encoded by (ERR1204036.contigs.RAST.CDS.3133 or ERR1204036.contigs.RAST.CDS.3002) or ERR1204036.contigs.RAST.CDS.1863 or (ERR1204036.contigs.RAST.CDS.3166 or ERR1204036.contigs.RAST.CDS.1357).
- H2O + L-methionyl-L-alanine <-> L-alanine + L-methionine in the cytosol. Hydrolysis of L-methionyl-L-alanine (EC 3.4.11.23), encoded by (ERR1204036.contigs.RAST.CDS.3133 or ERR1204036.contigs.RAST.CDS.3002) or ERR1204036.contigs.RAST.CDS.1863 or (ERR1204036.contigs.RAST.CDS.1357 or ERR1204036.contigs.RAST.CDS.3166).
- Glycyl-L-methionine + H2O <-> Glycine + L-methionine in the cytosol. Hydrolysis of Glycyl-L-methionine (EC 3.4.11.23), encoded by (ERR1204036.contigs.RAST.CDS.3002 or ERR1204036.contigs.RAST.CDS.3133) or ERR1204036.contigs.RAST.CDS.1863 or (ERR1204036.contigs.RAST.CDS.3166 or ERR1204036.contigs.RAST.CDS.1357).
- Glycyl-L-asparagine + H2O <-> L-asparagine + Glycine in the cytosol. Hydrolysis of Glycyl-L-asparagine (EC 3.4.11.23), encoded by (ERR1204036.contigs.RAST.CDS.3002 or ERR1204036.contigs.RAST.CDS.3133) or ERR1204036.contigs.RAST.CDS.1863 or (ERR1204036.contigs.RAST.CDS.1357 or ERR1204036.contigs.RAST.CDS.3166).
- Glycyl-L-aspartate + H2O <-> L-aspartate + Glycine in the cytosol. Hydrolysis of Glycyl-L-aspartate (EC 3.4.11.23), encoded by (ERR1204036.contigs.RAST.CDS.3002 or ERR1204036.contigs.RAST.CDS.3133) or ERR1204036.contigs.RAST.CDS.1863 or (ERR1204036.contigs.RAST.CDS.3166 or ERR1204036.contigs.RAST.CDS.1357).
- Glycyl-L-glutamine + H2O <-> L-glutamine + Glycine in the cytosol. Hydrolysis of Glycyl-L-glutamine (EC 3.4.11.23), encoded by (ERR1204036.contigs.RAST.CDS.3133 or ERR1204036.contigs.RAST.CDS.3002) or ERR1204036.contigs.RAST.CDS.1863 or (ERR1204036.contigs.RAST.CDS.1357 or ERR1204036.contigs.RAST.CDS.3166).
- Glycyl-L-glutamate + H2O <-> L-glutamate + Glycine in the cytosol. Hydrolysis of Glycyl-L-glutamate (EC 3.4.11.23), encoded by (ERR1204036.contigs.RAST.CDS.3002 or ERR1204036.contigs.RAST.CDS.3133) or ERR1204036.contigs.RAST.CDS.1863 or (ERR1204036.contigs.RAST.CDS.1357 or ERR1204036.contigs.RAST.CDS.3166).
- Glycylleucine + H2O <-> Glycine + L-leucine in the cytosol. Hydrolysis of Glycylleucine (EC 3.4.11.2), encoded by (ERR1204036.contigs.RAST.CDS.3002 or ERR1204036.contigs.RAST.CDS.3133) or ERR1204036.contigs.RAST.CDS.1863 or (ERR1204036.contigs.RAST.CDS.1357 or ERR1204036.contigs.RAST.CDS.3166).
- Glycylphenylalanine + H2O <-> Glycine + L-phenylalanine in the cytosol. Hydrolysis of Glycylphenylalanine (EC 3.4.11.2), encoded by (ERR1204036.contigs.RAST.CDS.3002 or ERR1204036.contigs.RAST.CDS.3133) or ERR1204036.contigs.RAST.CDS.1863 or (ERR1204036.contigs.RAST.CDS.3166 or ERR1204036.contigs.RAST.CDS.1357).
- Glycylproline + H2O <-> Glycine + L-proline in the cytosol. Hydrolysis of Prolylglycine (EC 3.4.13.18), encoded by (ERR1204036.contigs.RAST.CDS.3002 or ERR1204036.contigs.RAST.CDS.3133) or ERR1204036.contigs.RAST.CDS.1863 or (ERR1204036.contigs.RAST.CDS.3166 or ERR1204036.contigs.RAST.CDS.1357).
- Glycyl-L-tyrosine + H2O <-> Glycine + L-tyrosine in the cytosol. Hydrolysis of Glycyl-L-tyrosine (EC 3.4.11.23), encoded by (ERR1204036.contigs.RAST.CDS.3002 or ERR1204036.contigs.RAST.CDS.3133) or ERR1204036.contigs.RAST.CDS.1863 or (ERR1204036.contigs.RAST.CDS.1357 or ERR1204036.contigs.RAST.CDS.3166).
- Gly-Cys + H2O -> L-cysteine + Glycine in the cytosol. Gly-Cys aminopeptidase, encoded by (ERR1204036.contigs.RAST.CDS.3133 or ERR1204036.contigs.RAST.CDS.3002) or ERR1204036.contigs.RAST.CDS.1863 or (ERR1204036.contigs.RAST.CDS.3166 or ERR1204036.contigs.RAST.CDS.1357).

Genes: ERR1204036.contigs.RAST.CDS.3133, ERR1204036.contigs.RAST.CDS.3002, ERR1204036.contigs.RAST.CDS.1863, ERR1204036.contigs.RAST.CDS.1357, ERR1204036.contigs.RAST.CDS.3166